MapMan bin: development > unspecified;signalling > G-proteins;minor CHO metabolism > others;RNA > processing
Species: Chlamydomonas reinhardtii
Database: MapMan bin assignment (MapMan 3, JGI v5.5)
Parent bin: development > unspecified;signalling > G-proteins;minor CHO metabolism > others;RNA

Genes assigned to this bin (1):
- CHLRE_12g512750v5 (uncharacterized protein)
